DNA replication in Caviibacterium pharyngocola

Class: Genetic information processing. Proteins placed by automatic annotation (unreviewed entries).

Member: ribonucleoside-diphosphate reductase (EC 1.17.4.1). Genes: CVP04_00585 (A0A2M8RYM6)
  a 2'-deoxyribonucleoside 5'-diphosphate + [thioredoxin]-disulfide + H2O = a ribonucleoside 5'-diphosphate + [thioredoxin]-dithiol [RHEA:23252]
Other members. Genes: CVP04_00570 (A0A2M8RYM9)
